A KEGG organism pathway
Organism: Quercus lobata (valley oak) (Eukaryotes > Plants > Eudicots > Beech family)
Genes are placed on KEGG's reference pathway by orthology. The organism may not use every step.
Only part of this genome's gene assignments is listed here.

Interactions and regulation (reference wiring, genes placed by orthology)
- Indole-3-acetate is linked to 115971086 [TIR1]/115983722 [TIR1] and the complex of TMK1 group (TMK1, 115952464 [TMK], 115956214 [TMK], 115956219 [TMK], 115973213 [TMK], 115981658 [TMK], 115982483 [TMK], 115994653 [TMK]) + ABP1 (relation type not given).
- 115971086 [TIR1]/115983722 [TIR1] inhibits 115970086 [IAA] group (115970086 [IAA], 115971079 [IAA], 115981630 [IAA], 115991588 [IAA]) by ubiquitination.
- TMK1 group activates HA5 group (HA5, HA9, 115962990 [PMA1], 115968540 [PMA1], 115976809 [PMA1], 115977190 [PMA1], 115992291 [PMA1]), 115970086 [IAA] group and 115992741 [MKK4_5]/115993157 [MKK4_5] by phosphorylation.
- TMK1 group inhibits TAR2 group (TAR2, 115979000 [TAA1], 115986238 [TAA1], 115986239 [TAA1]) and AHG1 group (AHG1, ABI2, HAI1, 115957612 [PP2C], 115959326 [PP2C], 115969244 [PP2C], 115970639 [PP2C], 115975374 [PP2C], 115989416 [PP2C]) by phosphorylation.
- 115992741 [MKK4_5]/115993157 [MKK4_5] activates MPK3/115963727 [MPK6]/115963821 [MPK6] by phosphorylation.
- Zeatin/N6-(Delta2-Isopentenyl)-adenine/Dihydrozeatin is linked to HK2/WOL/HK3 (relation type not given).
- HK2/WOL/HK3 activates 115979753 [AHP]/115988654 [AHP]/115993838 [AHP] by phosphorylation.
- 115979753 [AHP]/115988654 [AHP]/115993838 [AHP] activates APRR6 group (APRR6, 115955912 [ARR-B], 115955913 [ARR-B], 115958607 [ARR-B], 115961295 [ARR-B], 115961298 [ARR-B], 115961759 [ARR-B], 115970663 [ARR-B], 115974879 [ARR-B], 115977218 [ARR-B], 115981605 [ARR-B], 115989287 [ARR-B], 115994534 [ARR-B]) by phosphorylation.
- Gibberellin A1/Gibberellin A4 is linked to 115981659 [GID1] (relation type not given).
- 115981659 [GID1] activates 115975948 [DELLA] group (115975948 [DELLA], 115975951 [DELLA], 115977005 [DELLA], 115981549 [DELLA]).
- 115975948 [DELLA] group dissociates from PIL5 group (PIL5, UNE10, PIF3, 115965915 [PIF], 115987483 [PIF], 115972550 [PIF3]) and ALC/115974161 [SPT].
- PIL5 group represses expression of 115970795 [GATA21_22].
- 115951893 [GID2]/115977729 [GID2] inhibits 115975948 [DELLA] group by ubiquitination.
- Abscisate is linked to RCAR3/115986709 [PYL]/115993120 [PYL] (relation type not given).
- RCAR3/115986709 [PYL]/115993120 [PYL] inhibits AHG1 group.
- AHG1 group inhibits SNRK2-8 group (SNRK2-8, SNRK2.7, 115964020 [SNRK2], 115968284 [SNRK2], 115972203 [SNRK2], 115977499 [SNRK2], 115977537 [SNRK2], 115994936 [SNRK2]) by dephosphorylation.
- SNRK2-8 group activates FD group (FD, ABI5, 115953469 [ABF], 115968314 [ABF], 115968458 [ABF], 115972412 [ABF], 115974175 [ABF], 115975546 [ABF], 115976717 [ABF], 115977967 [ABF], 115987045 [ABF]).
- Ethylene is linked to ETR1/115981537 [ETR]/115994744 [ETR] (relation type not given).
- ETR1/115981537 [ETR]/115994744 [ETR] activates CTR1/115984084 [CTR1].
- CTR1/115984084 [CTR1] indirectly inhibits 115992741 [MKK4_5]/115993157 [MKK4_5].
- 115992741 [MKK4_5]/115993157 [MKK4_5] activates 115963727 [MPK6]/115963821 [MPK6] by phosphorylation.
- 115963727 [MPK6]/115963821 [MPK6] indirectly activates EIN2.
- EIN2 activates 115950435 [EIN3] group (115950435 [EIN3], 115976168 [EIN3], 115982548 [EIN3], 115986523 [EIN3]).
- 115950435 [EIN3] group activates ERF1/115960845 [ERF1]/115981994 [ERF1].
- EBF1/115977069 [EBF1_2] inhibits 115950435 [EIN3] group by ubiquitination.
- Brassinolide is linked to BRI1 (relation type not given).
- The complex of BRI1 + 115967430 [BAK1]/115967431 [BAK1] activates BSK1 group (BSK1, 115955179 [BSK], 115971188 [BSK], 115971961 [BSK], 115974609 [BSK], 115987015 [BSK]) by phosphorylation.
- The complex of BRI1 + 115967430 [BAK1]/115967431 [BAK1] dissociates from BKI1.
- (-)-Jasmonoyl-L-isoleucine is linked to COI1 (relation type not given).
- COI1 inhibits 115977551 [JAZ]/115981558 [JAZ] by ubiquitination.
- 115977551 [JAZ]/115981558 [JAZ] dissociates from 115971198 [MYC2].
- 115955678 [ASK6_7_9]/115989775 [ASK6_7_9] inhibits 115974287 [BZR1_2] by phosphorylation.
- 115974287 [BZR1_2] induces expression of 115957464 [TCH4] group (115957464 [TCH4], 115967427 [TCH4], 115977401 [TCH4], 115977402 [TCH4], 115977404 [TCH4], 115977405 [TCH4], 115977406 [TCH4], 115977407 [TCH4], 115977410 [TCH4], 115981733 [TCH4], 115982187 [TCH4], 115982189 [TCH4], 115982191 [TCH4], 115982192 [TCH4], 115982193 [TCH4], 115982194 [TCH4], 115982196 [TCH4], 115982197 [TCH4], 115982199 [TCH4]) and CYCD3;1/115988851 [CYCD3].
- Salicylate is linked to BOP2 group (BOP2, 115955069 [NPR1], 115968093 [NPR1], 115976092 [NPR1]) (relation type not given).
- BOP2 group activates TGA10 group (TGA10, TGA7, TGA9, TGA6, PAN, 115951388 [TGA], 115995484 [TGA]).
- TGA10 group induces expression of 115951013 [PR1] group (115951013 [PR1], 115966663 [PR1], 115966664 [PR1], 115968790 [PR1], 115968983 [PR1], 115969066 [PR1], 115969254 [PR1], 115969275 [PR1], 115969377 [PR1]).
- 115949579 [PSK]/115969001 [PSK] activates the complex of PSKR1/PSKR2 + 115967430 [BAK1]/115967431 [BAK1] + CAM3 group (CAM3, 115953235 [CALM], 115962627 [CALM], 115962933 [CALM], 115964432 [CALM], 115972133 [CALM], 115976710 [CALM], 115978365 [CALM], 115978912 [CALM], 115994810 [CALM]).
- PSKR1/PSKR2 activates CRK group (CRK, CPK20, CPK13, CPK33, CDPK1, CPK24, CDPK9, CPK6, 115952682 [CPK], 115952801 [CPK], 115953281 [CPK], 115955944 [CPK], 115960136 [CPK], 115967879 [CPK], 115974545 [CPK], 115974546 [CPK], 115975367 [CPK], 115975384 [CPK], 115975396 [CPK], 115981340 [CPK], 115983566 [CPK], 115987034 [CPK], 115989695 [CPK], 115994577 [CPK]).
- PSKR1/PSKR2 activates 115977355 [CNGC17] via 3',5'-Cyclic GMP.
- CRK group activates GLN1.3/GS2/115975984 [glnA] by phosphorylation.
- 115977355 [CNGC17] is linked to Potassium cation (relation type not given).
- 115977355 [CNGC17] activates CAM3 group via Calcium cation.
- CAM3 group activates YUC6 group (YUC6, 115960534 [YUCCA], 115969858 [YUCCA], 115969863 [YUCCA], 115969876 [YUCCA], 115969877 [YUCCA], 115970829 [YUCCA], 115975536 [YUCCA], 115978412 [YUCCA], 115990090 [YUCCA], 115993085 [YUCCA], 115994217 [YUCCA], 115994878 [YUCCA]).
- The complex of PSKR1/PSKR2 + 115967430 [BAK1]/115967431 [BAK1] binds HA5 group.
- HA5 group is linked to H+ (relation type not given).

Genes
- 115952464: receptor protein kinase TMK1-like [K00924; EC 2.7.11.1]
- 115956214: receptor-like kinase TMK4 [K00924; EC 2.7.11.1]
- 115956219: receptor-like kinase TMK4 [K00924; EC 2.7.11.1]
- 115973213: receptor-like kinase TMK4 [K00924; EC 2.7.11.1]
- TMK1 (115976000): receptor protein kinase TMK1 [K00924; EC 2.7.11.1]
- 115981658: receptor protein kinase TMK1-like [K00924; EC 2.7.11.1]
- 115982483: receptor protein kinase TMK1-like [K00924; EC 2.7.11.1]
- 115994653: receptor-like kinase TMK4 [K00924; EC 2.7.11.1]
- 115962990: ATPase 11, plasma membrane-type [K01535; EC 7.1.2.1]
- 115968540: plasma membrane ATPase 4 [K01535; EC 7.1.2.1]
- HA5 (115972620): plasma membrane ATPase 4 [K01535; EC 7.1.2.1]
- 115976809: plasma membrane ATPase 3-like [K01535; EC 7.1.2.1]
- 115977190: ATPase 8, plasma membrane-type [K01535; EC 7.1.2.1]
- HA9 (115992227): ATPase 9, plasma membrane-type [K01535; EC 7.1.2.1]
- 115992291: ATPase 10, plasma membrane-type [K01535; EC 7.1.2.1]
- GLN1.3 (115962785): glutamine synthetase nodule isozyme [K01915; EC 6.3.1.2]
- 115975984: glutamine synthetase cytosolic isozyme 2 [K01915; EC 6.3.1.2]
- GS2 (115994410): glutamine synthetase leaf isozyme, chloroplastic [K01915; EC 6.3.1.2]
- CAM3 (115952875): calmodulin-7 [K02183]
- 115953235: calmodulin-7 [K02183]
- 115962627: calmodulin [K02183]
- 115962933: probable calcium-binding protein CML47 [K02183]
- 115964432: probable calcium-binding protein CML45 [K02183]
- 115972133: calmodulin-like protein 11 [K02183]
- 115976710: calmodulin-7-like [K02183]
- 115978365: probable calcium-binding protein CML45 [K02183]
- 115978912: probable calcium-binding protein CML30 [K02183]
- 115994810: calcium-binding protein CP1 [K02183]
- 115960534: probable indole-3-pyruvate monooxygenase YUCCA5 [K11816; EC 1.14.13.168]
- 115969858: probable indole-3-pyruvate monooxygenase YUCCA10 [K11816; EC 1.14.13.168]
- 115969863: probable indole-3-pyruvate monooxygenase YUCCA10 isoform X1 [K11816; EC 1.14.13.168]
- 115969876: probable indole-3-pyruvate monooxygenase YUCCA10 [K11816; EC 1.14.13.168]
- 115969877: probable indole-3-pyruvate monooxygenase YUCCA10 [K11816; EC 1.14.13.168]
- YUC6 (115970082): indole-3-pyruvate monooxygenase YUCCA6 isoform X1 [K11816; EC 1.14.13.168]
- 115970829: probable indole-3-pyruvate monooxygenase YUCCA4 [K11816; EC 1.14.13.168]
- 115975536: probable indole-3-pyruvate monooxygenase YUCCA10 [K11816; EC 1.14.13.168]
- 115978412: indole-3-pyruvate monooxygenase YUCCA2-like [K11816; EC 1.14.13.168]
- 115990090: probable indole-3-pyruvate monooxygenase YUCCA10 [K11816; EC 1.14.13.168]
- 115993085: probable indole-3-pyruvate monooxygenase YUCCA10 [K11816; EC 1.14.13.168]
- 115994217: probable indole-3-pyruvate monooxygenase YUCCA10 isoform X1 [K11816; EC 1.14.13.168]
- 115994878: probable indole-3-pyruvate monooxygenase YUCCA7 isoform X1 [K11816; EC 1.14.13.168]
- 115972550: transcription factor PHYTOCHROME INTERACTING FACTOR-LIKE 15-like [K12126]
- PIF3 (115979922): transcription factor PIF3 isoform X1 [K12126]
- CRK (115950753): CDPK-related kinase 5 [K13412; EC 2.7.11.1]
- 115952682: calcium-dependent protein kinase 26-like [K13412; EC 2.7.11.1]
- 115952801: CDPK-related kinase 1-like isoform X1 [K13412; EC 2.7.11.1]
- CPK20 (115952952): calcium-dependent protein kinase 20 [K13412; EC 2.7.11.1]
- CPK13 (115953061): calcium-dependent protein kinase 13 [K13412; EC 2.7.11.1]
- 115953281: calcium-dependent protein kinase 32-like [K13412; EC 2.7.11.1]
- CPK33 (115954785): calcium-dependent protein kinase 2 [K13412; EC 2.7.11.1]
- 115955944: CDPK-related kinase 3-like isoform X1 [K13412; EC 2.7.11.1]
- 115960136: CDPK-related kinase 4-like isoform X1 [K13412; EC 2.7.11.1]
- CDPK1 (115963962): calcium-dependent protein kinase 10-like [K13412; EC 2.7.11.1]
- CPK24 (115964340): calcium-dependent protein kinase 24 isoform X1 [K13412; EC 2.7.11.1]
- CDPK9 (115965698): calcium-dependent protein kinase SK5 [K13412; EC 2.7.11.1]
- 115967879: CDPK-related kinase 5-like isoform X1 [K13412; EC 2.7.11.1]
- CPK6 (115969196): calcium-dependent protein kinase 26 [K13412; EC 2.7.11.1]
- 115974545: calcium-dependent protein kinase 29-like isoform X1 [K13412; EC 2.7.11.1]
- 115974546: calcium-dependent protein kinase 29-like [K13412; EC 2.7.11.1]
- 115975367: calcium-dependent protein kinase 1-like [K13412; EC 2.7.11.1]
- 115975384: calcium-dependent protein kinase 8-like [K13412; EC 2.7.11.1]
- 115975396: calcium-dependent protein kinase 11-like [K13412; EC 2.7.11.1]
- 115981340: calcium-dependent protein kinase 34-like [K13412; EC 2.7.11.1]
- 115983566: calcium and calcium\/calmodulin-dependent serine\/threonine-protein kinase-like [K13412; EC 2.7.11.1]
- 115987034: calcium-dependent protein kinase 1-like [K13412; EC 2.7.11.1]
- 115989695: calcium-dependent protein kinase 21-like [K13412; EC 2.7.11.1]
- 115994577: calcium-dependent protein kinase 28-like [K13412; EC 2.7.11.1]
- 115992741: mitogen-activated protein kinase kinase 5-like [K13413; EC 2.7.12.2]
- 115993157: mitogen-activated protein kinase kinase 5-like [K13413; EC 2.7.12.2]
- BRI1 (115994202): protein BRASSINOSTEROID INSENSITIVE 1 [K13415; EC 2.7.10.1, 2.7.11.1]
- 115967430: BRASSINOSTEROID INSENSITIVE 1-associated receptor kinase 1-like [K13416; EC 2.7.10.1, 2.7.11.1]
- 115967431: BRASSINOSTEROID INSENSITIVE 1-associated receptor kinase 1-like [K13416; EC 2.7.10.1, 2.7.11.1]
- 115971198: transcription factor MYC2-like [K13422]
- 115951013: basic form of pathogenesis-related protein 1-like [K13449]
- 115966663: basic form of pathogenesis-related protein 1-like [K13449]
- 115966664: pathogenesis-related protein 1-like [K13449]
- 115968790: basic form of pathogenesis-related protein 1-like [K13449]
- 115968983: basic form of pathogenesis-related protein 1-like [K13449]
- 115969066: basic form of pathogenesis-related protein 1-like [K13449]
- 115969254: basic form of pathogenesis-related protein 1-like [K13449]
- 115969275: pathogenesis-related protein 1-like [K13449]
- 115969377: pathogenesis-related protein 1-like [K13449]
- COI1 (115955264): coronatine-insensitive protein 1 [K13463]
- 115977551: protein TIFY 10A-like isoform X1 [K13464]
- 115981558: protein TIFY 6B-like isoform X1 [K13464]
- 115951388: transcription factor HBP-1b(c38)-like isoform X1 [K14431]
- TGA10 (115952221): bZIP transcription factor TGA10 [K14431]
- TGA7 (115972386): transcription factor TGA7 [K14431]
- TGA9 (115979411): transcription factor TGA9 isoform X1 [K14431]
- TGA6 (115986053): transcription factor TGA6 isoform X1 [K14431]
- PAN (115990767): transcription factor TGA2.2 isoform X1 [K14431]
- 115995484: transcription factor TGA1-like isoform X1 [K14431]
- FD (115950568): protein FD [K14432]
- ABI5 (115952385): protein ABSCISIC ACID-INSENSITIVE 5 isoform X1 [K14432]
- 115953469: ABSCISIC ACID-INSENSITIVE 5-like protein 2 [K14432]
- 115968314: bZIP transcription factor TRAB1-like [K14432]
- 115968458: bZIP transcription factor 12-like isoform X1 [K14432]
- 115972412: ABSCISIC ACID-INSENSITIVE 5-like protein 3 [K14432]
- 115974175: bZIP transcription factor TRAB1-like [K14432]
- 115975546: G-box-binding factor 4-like isoform X1 [K14432]
- 115976717: ABSCISIC ACID-INSENSITIVE 5-like protein 3 [K14432]
- 115977967: protein FD-like [K14432]
- 115987045: ABSCISIC ACID-INSENSITIVE 5-like protein 2 isoform X1 [K14432]
- 115970086: auxin-responsive protein IAA20-like [K14484]
- 115971079: auxin-responsive protein IAA9-like [K14484]
- 115981630: auxin-induced protein 22D-like [K14484]
- 115991588: auxin-responsive protein IAA26-like [K14484]
- 115971086: protein TRANSPORT INHIBITOR RESPONSE 1-like [K14485]
- 115983722: protein AUXIN SIGNALING F-BOX 3-like [K14485]
- DFL2 (115957405): indole-3-acetic acid-amido synthetase GH3.10 [K14487]
- DFL1 (115958026): indole-3-acetic acid-amido synthetase GH3.6 [K14487]
- 115972260: probable indole-3-acetic acid-amido synthetase GH3.6 [K14487]
- 115959261: auxin-responsive protein SAUR32 [K14488]
- 115962882: auxin-responsive protein SAUR32-like [K14488]
- 115967467: auxin-responsive protein SAUR21-like [K14488]
- 115967468: auxin-induced protein 15A-like [K14488]
- 115967472: auxin-responsive protein SAUR23-like [K14488]
- 115968257: auxin-responsive protein SAUR21-like [K14488]
- 115972097: auxin-responsive protein SAUR36 [K14488]
- 115974469: auxin-responsive protein SAUR50-like [K14488]
- 115982037: auxin-responsive protein SAUR36-like [K14488]
- 115989102: auxin-responsive protein SAUR40-like [K14488]
- HK2 (115958351): histidine kinase 2 isoform X1 [K14489; EC 2.7.13.3]
- WOL (115981664): histidine kinase 4 [K14489; EC 2.7.13.3]
- HK3 (115982153): histidine kinase 3 [K14489; EC 2.7.13.3]
- 115979753: histidine-containing phosphotransfer protein 5-like [K14490]
- 115988654: histidine-containing phosphotransfer protein 4 [K14490]
- 115993838: histidine-containing phosphotransfer protein 1 [K14490]
- 115955912: two-component response regulator ARR14-like isoform X1 [K14491]
- 115955913: two-component response regulator ARR2-like [K14491]
- 115958607: two-component response regulator ARR2-like [K14491]
- 115961295: putative two-component response regulator ARR21 [K14491]
- 115961298: putative two-component response regulator ARR21 [K14491]
- 115961759: putative two-component response regulator-like APRR6 [K14491]
- 115970663: two-component response regulator ARR1-like [K14491]
- 115974879: two-component response regulator ARR12-like [K14491]
- 115977218: two-component response regulator ARR12-like isoform X1 [K14491]
- 115981605: two-component response regulator ORR21-like [K14491]
- 115989287: two-component response regulator ARR18-like isoform X1 [K14491]
- APRR6 (115993707): putative two-component response regulator-like APRR6 [K14491]
- 115994534: two-component response regulator ARR2-like isoform X1 [K14491]
- 115981659: gibberellin receptor GID1C-like [K14493; EC 3.-.-.-]
- 115975948: DELLA protein GAI-like [K14494]
- 115975951: DELLA protein GAI-like [K14494]
- 115977005: DELLA protein GAI-like [K14494]
- 115981549: DELLA protein GAIP [K14494]
- 115951893: F-box protein GID2-like [K14495]
- 115977729: F-box protein GID2-like [K14495]
- RCAR3 (115960516): abscisic acid receptor PYL8 [K14496]
- 115986709: abscisic acid receptor PYL9-like [K14496]
- 115993120: abscisic acid receptor PYL12-like [K14496]
- 115957612: protein phosphatase 2C 37-like [K14497; EC 3.1.3.16]
- 115959326: protein phosphatase 2C 51-like [K14497; EC 3.1.3.16]
- 115969244: protein phosphatase 2C 77-like [K14497; EC 3.1.3.16]
- 115970639: probable protein phosphatase 2C 75 [K14497; EC 3.1.3.16]
- AHG1 (115972453): probable protein phosphatase 2C 75 isoform X1 [K14497; EC 3.1.3.16]
- 115975374: probable protein phosphatase 2C 8 isoform X1 [K14497; EC 3.1.3.16]
- ABI2 (115976078): protein phosphatase 2C 77 [K14497; EC 3.1.3.16]
- HAI1 (115985575): probable protein phosphatase 2C 24 [K14497; EC 3.1.3.16]
- 115989416: protein phosphatase 2C 16-like [K14497; EC 3.1.3.16]
- 115964020: serine\/threonine-protein kinase SRK2A-like [K14498; EC 2.7.11.1]
- 115968284: serine\/threonine-protein kinase SRK2E isoform X1 [K14498; EC 2.7.11.1]
- SNRK2-8 (115971236): serine\/threonine-protein kinase SAPK2 [K14498; EC 2.7.11.1]
- 115972203: serine\/threonine-protein kinase SAPK3-like [K14498; EC 2.7.11.1]
- 115977499: serine\/threonine-protein kinase SRK2A-like isoform X1 [K14498; EC 2.7.11.1]
- 115977537: serine\/threonine-protein kinase SAPK4-like [K14498; EC 2.7.11.1]
- SNRK2.7 (115993594): serine\/threonine-protein kinase SAPK2 isoform X1 [K14498; EC 2.7.11.1]
- 115994936: serine\/threonine-protein kinase SRK2I [K14498; EC 2.7.11.1]
- BKI1 (115977743): BRI1 kinase inhibitor 1 [K14499]
- 115955179: serine\/threonine-protein kinase BSK3-like [K14500; EC 2.7.11.1]
- BSK1 (115968691): serine\/threonine-protein kinase BSK1 [K14500; EC 2.7.11.1]
- 115971188: serine\/threonine-protein kinase BSK7-like isoform X1 [K14500; EC 2.7.11.1]
- 115971961: serine\/threonine-protein kinase BSK2-like [K14500; EC 2.7.11.1]
- 115974609: serine\/threonine-protein kinase BSK1-like [K14500; EC 2.7.11.1]
- 115987015: serine\/threonine-protein kinase BSK2-like [K14500; EC 2.7.11.1]
- 115955678: shaggy-related protein kinase eta-like [K14502; EC 2.7.11.1]
- 115989775: shaggy-related protein kinase eta [K14502; EC 2.7.11.1]
- 115974287: protein BRASSINAZOLE-RESISTANT 1-like [K14503]
- 115957464: xyloglucan endotransglucosylase\/hydrolase protein 22-like [K14504; EC 2.4.1.207]
- 115967427: probable xyloglucan endotransglucosylase\/hydrolase protein 23 [K14504; EC 2.4.1.207]
- 115977401: probable xyloglucan endotransglucosylase\/hydrolase protein 23 [K14504; EC 2.4.1.207]
- 115977402: probable xyloglucan endotransglucosylase\/hydrolase protein 23 [K14504; EC 2.4.1.207]
- 115977404: probable xyloglucan endotransglucosylase\/hydrolase protein 23 [K14504; EC 2.4.1.207]
- 115977405: xyloglucan endotransglucosylase\/hydrolase protein 22-like [K14504; EC 2.4.1.207]
- 115977406: xyloglucan endotransglucosylase\/hydrolase protein 22-like [K14504; EC 2.4.1.207]
- 115977407: probable xyloglucan endotransglucosylase\/hydrolase protein 23 [K14504; EC 2.4.1.207]
- 115977410: probable xyloglucan endotransglucosylase\/hydrolase protein 23 [K14504; EC 2.4.1.207]
- 115981733: probable xyloglucan endotransglucosylase\/hydrolase protein 23 [K14504; EC 2.4.1.207]
- 115982187: xyloglucan endotransglucosylase\/hydrolase protein 22-like [K14504; EC 2.4.1.207]
- 115982189: xyloglucan endotransglucosylase\/hydrolase protein 22-like [K14504; EC 2.4.1.207]
- 115982191: probable xyloglucan endotransglucosylase\/hydrolase protein 23 [K14504; EC 2.4.1.207]
- 115982192: xyloglucan endotransglucosylase\/hydrolase protein 22-like [K14504; EC 2.4.1.207]
- 115982193: probable xyloglucan endotransglucosylase\/hydrolase protein 23 [K14504; EC 2.4.1.207]
- 115982194: probable xyloglucan endotransglucosylase\/hydrolase protein 23 [K14504; EC 2.4.1.207]
- 115982196: probable xyloglucan endotransglucosylase\/hydrolase protein 23 isoform X1 [K14504; EC 2.4.1.207]
- 115982197: probable xyloglucan endotransglucosylase\/hydrolase protein 23 [K14504; EC 2.4.1.207]
- 115982199: probable xyloglucan endotransglucosylase\/hydrolase protein 23 [K14504; EC 2.4.1.207]
- CYCD3;1 (115969528): cyclin-D3-1 [K14505]
- 115988851: cyclin-D3-2-like [K14505]
- JAR1 (115986524): jasmonoyl--L-amino acid synthetase JAR4 [K14506; EC 6.3.2.52]
- BOP2 (115952304): BTB/POZ domain and ankyrin repeat-containing protein NOOT2 [K14508]
- 115955069: BTB/POZ domain and ankyrin repeat-containing protein NPR1-like [K14508]
- 115968093: BTB/POZ domain and ankyrin repeat-containing protein NPR1-like isoform X1 [K14508]
- 115976092: BTB/POZ domain and ankyrin repeat-containing protein NPR1-like [K14508]
- ETR1 (115970945): ethylene receptor [K14509; EC 2.7.13.-]
- 115981537: protein EIN4-like [K14509; EC 2.7.13.-]
- 115994744: ethylene receptor 2-like [K14509; EC 2.7.13.-]
- CTR1 (115952821): serine\/threonine-protein kinase CTR1 [K14510; EC 2.7.11.1]
- 115984084: serine\/threonine-protein kinase CTR1-like isoform X1 [K14510; EC 2.7.11.1]
- 115963727: mitogen-activated protein kinase homolog D5 [K14512; EC 2.7.11.24]
- 115963821: mitogen-activated protein kinase homolog D5 [K14512; EC 2.7.11.24]
- EIN2 (115953776): ethylene-insensitive protein 2 [K14513]
- 115950435: LOW QUALITY PROTEIN: putative ETHYLENE INSENSITIVE 3-like 4 protein [K14514]
- 115976168: ETHYLENE INSENSITIVE 3-like 3 protein [K14514]
- 115982548: protein ETHYLENE INSENSITIVE 3-like [K14514]
- 115986523: ETHYLENE INSENSITIVE 3-like 1 protein [K14514]
- EBF1 (115974953): EIN3-binding F-box protein 1-like [K14515]
- 115977069: EIN3-binding F-box protein 1-like isoform X1 [K14515]
- 115960845: ethylene-response factor C3-like [K14516]
- 115981994: ethylene-response factor C3-like [K14516]
- ERF1 (115995433): ethylene-response factor C3 [K14516]
- PIL5 (115959792): transcription factor PIF1 [K16189]
- 115965915: transcription factor PIF7 [K16189]
- UNE10 (115986522): transcription factor UNE10 [K16189]
- 115987483: transcription factor PIF5-like isoform X1 [K16189]
- TAR2 (115963732): tryptophan aminotransferase-related protein 2 isoform X1 [K16903; EC 2.6.1.99]
- 115979000: L-tryptophan--pyruvate aminotransferase 1 [K16903; EC 2.6.1.99]
- 115986238: L-tryptophan--pyruvate aminotransferase 1-like [K16903; EC 2.6.1.99]
- 115986239: L-tryptophan--pyruvate aminotransferase 1-like [K16903; EC 2.6.1.99]
- MPK3 (115988758): mitogen-activated protein kinase 3 [K20536; EC 2.7.11.24]
- ABP1 (115973865): auxin-binding protein [K27415]
- PSKR1 (115981782): phytosulfokine receptor 1 [K27625; EC 2.7.11.1, 4.6.1.2]
- PSKR2 (115955648): phytosulfokine receptor 2 [K27626; EC 2.7.11.1]
- 115949579: phytosulfokines 3-like [K27627]
- 115969001: phytosulfokines 3-like [K27627]
- 115956022: U-box domain-containing protein 14-like [K27628; EC 2.3.2.27]
- 115957422: U-box domain-containing protein 14-like [K27628; EC 2.3.2.27]
- 115987148: U-box domain-containing protein 13 isoform X1 [K27628; EC 2.3.2.27]
- 115977355: cyclic nucleotide gated channel 17 [K27629]
- 115970795: GATA transcription factor 21-like [K28360]
- 115974161: transcription factor SPATULA-like isoform X1 [K28361]
- ALC (115995012): transcription factor SPATULA isoform X1 [K28361]

Name of this pathway: Plant hormone signal transduction - Quercus lobata (valley oak)
KEGG pathway qlo04075
Class: Environmental Information Processing > Signal transduction
